MapMan bin: Coenzyme metabolism > biotin biosynthesis > biotin:protein ligase
Species: Capsicum annuum
Database: MapMan bin assignment (PLAZA 5.0)
Identifier: 7.6.4
Parent bin: Coenzyme metabolism > biotin biosynthesis

Genes assigned to this bin (2):
- CAN.G630.60
- CAN.G321.55
